Translation factors in Candidatus Thioglobus autotrophicus

Genome GCF_001293165.1 (Gammaproteobacteria); 11 of 21 orthologous groups present.

- TufA, Translation elongation factor EF-Tu, a GTPase (COG0050): SP60_RS05245 (WP_053951621.1, 396 aa)
- Pth, Peptidyl-tRNA hydrolase (COG0193; EC 3.1.1.29): SP60_RS03910 (WP_053951381.1, 190 aa)
  an N-acyl-L-alpha-aminoacyl-tRNA + H2O = an N-acyl-L-amino acid + a tRNA + H(+)
- PrfA, Protein chain release factor RF1 (COG0216): SP60_RS06565 (WP_053951862.1, 363 aa)
- Efp, Translation elongation factor P (EF-P)/translation initiation factor 5A (eIF-5A) (COG0231): SP60_RS05140 (WP_053951605.1, 187 aa)
- Tsf, Translation elongation factor EF-Ts (COG0264): SP60_RS03935 (WP_053951386.1, 292 aa)
- InfC, Translation initiation factor IF-3 (COG0290): SP60_RS07175 (WP_144418609.1, 177 aa)
- InfA, Translation initiation factor IF-1 (COG0361): SP60_RS01770 (WP_010645628.1, 72 aa)
- FusA, Translation elongation factor EF-G, a GTPase (COG0480): SP60_RS05240 (WP_053951620.1, 700 aa)
- InfB, Translation initiation factor IF-2, a GTPase (COG0532): SP60_RS04345 (WP_053951459.1, 819 aa)
- PrfB, Protein chain release factor PrfB (COG1186): SP60_RS05900 (WP_053951742.1, 364 aa)
- PrfC, Peptide chain release factor RF-3 (COG4108): SP60_RS01510 (WP_053950959.1, 522 aa)
Not found in this genome: SUI1 (COG0023), SUI2 (COG1093), GCD2 (COG1184), eRF1 (COG1503), GCD7 (COG1601), TIF6 (COG1976), EFB1 (COG2092), SelB (COG3276), TEF1 (COG5256), GCD11 (COG5257)
